Organism: Vicia faba var. faba

Inferred computationally, by protein orthology, from the curated rice pathway; names of forms and residue numbers follow that pathway's proteins.

Steps (the source gives no order; links and order are inferred where one step's product is used by another):

(1) GID1 binds GA4
Inputs: GA4 [cytosol] + Homologues of GID1 (LOC_Os05g33730) [cytosol]
Outputs: GA-GID1 complex [nucleoplasm]
Where:
  GA4 = gibberellin A4
  Homologues of GID1 (LOC_Os05g33730) = any of Vfaba.Hedin2.R1.3g104440, Vfaba.Hedin2.R1.5g115240, Vfaba.Hedin2.R1.3g084560
  GA-GID1 complex = complex of GA4, Homologues of GID1 (LOC_Os05g33730)
Next: step 3, step 2

(2) Transport of GA-GID1 complex to nucleus
Inputs: GA-GID1 complex
Outputs: GA-GID1 complex
Location: nucleoplasm
Next: step 3

(3) GA-GID1 complex binds SLR1/DELLA like
Inputs: GA-GID1 complex + Vfaba.Hedin2.R1.6g068280
Outputs: GID1-GA-DELLA complex
Location: nucleoplasm
Where:
  GID1-GA-DELLA complex = complex of GA-GID1 complex, Vfaba.Hedin2.R1.6g068280

(4) GID1-GA-DELLA/SLR1/GID2 polyubiquitination and degradation
Inputs: GID1-GA-DELLA/SLR1/ GID2 [nucleoplasm]
Outputs: polyubquitination and proteosomal degradation of DELLA/SLR1
Where:
  GID1-GA-DELLA/SLR1/ GID2 = complex of GID1-GA-DELLA complex, Ghost homologue of GID 2 (LOC_Os02g36974)

(5) IDD-like-regulated transcription
Inputs: IDD like
Outputs: IDD induced transcription
Location: nucleoplasm
Activators (+): Vfaba.Hedin2.R1.6g068280
Where:
  IDD like = any of Vfaba.Hedin2.R1.4g064040, Vfaba.Hedin2.R1.2g199840, Vfaba.Hedin2.R1.5g012040, Homologues of IDD like (LOC_Os04g47860), Homologues of IDD like (LOC_Os08g36390)
  Homologues of IDD like (LOC_Os04g47860) = any of Vfaba.Hedin2.R1.3g178040, Vfaba.Hedin2.R1.3g170800, Vfaba.Hedin2.R1.3g119880, Vfaba.Hedin2.R1.3g178080
  Homologues of IDD like (LOC_Os08g36390) = any of Vfaba.Hedin2.R1.6g087040, Vfaba.Hedin2.R1.1g174240

(6) PIF-like-regulated transcription
Inputs: Vfaba.Hedin2.R1.2g035800
Outputs: PIF regulated transcription
Location: nucleoplasm

(7) BZR/BES-regulated transcription
Inputs: BZR/BES
Outputs: BZR regulated transcription
Location: nucleoplasm
Inhibited by: Vfaba.Hedin2.R1.6g068280
Where:
  BZR/BES = any of Vfaba.Hedin2.R1.3g229520, Homologues of BZR1 (LOC_Os01g10610)
  Homologues of BZR1 (LOC_Os01g10610) = any of Vfaba.Hedin2.R1.1g083480, Vfaba.Hedin2.R1.1g083520

Genes (17): Vfaba.Hedin2.R1.1g083480, Vfaba.Hedin2.R1.1g083520, Vfaba.Hedin2.R1.1g174240, Vfaba.Hedin2.R1.2g035800, Vfaba.Hedin2.R1.2g199840, Vfaba.Hedin2.R1.3g084560, Vfaba.Hedin2.R1.3g104440, Vfaba.Hedin2.R1.3g119880, Vfaba.Hedin2.R1.3g170800, Vfaba.Hedin2.R1.3g178040, Vfaba.Hedin2.R1.3g178080, Vfaba.Hedin2.R1.3g229520, Vfaba.Hedin2.R1.4g064040, Vfaba.Hedin2.R1.5g012040, Vfaba.Hedin2.R1.5g115240, Vfaba.Hedin2.R1.6g068280, Vfaba.Hedin2.R1.6g087040

Name of the pathway: Gibberellin signaling
Plant Reactome R-VFA-5679411; GO: gibberellin mediated signaling pathway (GO:0010476)

Part of: Hormone signaling, transport, and metabolism